Organism: Actinoplanes friuliensis DSM 7358. Proteins placed by automatic annotation (unreviewed entries).

Member: assimilatory sulfite reductase (ferredoxin) (EC 1.8.7.1). Genes: AFR_18685 (U5VYF1)
  hydrogen sulfide + 6 oxidized [2Fe-2S]-[ferredoxin] + 3 H2O = sulfite + 6 reduced [2Fe-2S]-[ferredoxin] + 7 H(+) [RHEA:23132]

Pathway: nitrate reduction (assimilation) (nitrogen metabolism) in Actinoplanes friuliensis DSM 7358.
